Selenocompound metabolism - Mycobacterium senriense
KEGG pathway mser00450
Organism: Mycobacterium senriense (Prokaryotes > Bacteria > Actinomycetota > Mycobacterium)
The steps and any description are KEGG's general ones. This genome's genes are matched to them by orthology.
Only part of this genome's gene assignments is listed here.
Class: Metabolism > Metabolism of other amino acids

## Reactions
L-Selenocysteine => L-Alanine + Hydrogen selenide. L-Selenocysteine + Reduced acceptor <=> Hydrogen selenide + L-Alanine + Acceptor (R03599, EC 4.4.1.16). Catalysed by cysteine desulfurase / selenocysteine lyase: csd (MTY59_48790).
Hydrogen selenide => Selenophosphoric acid. ATP + Hydrogen selenide + H2O <=> AMP + Selenophosphoric acid + Orthophosphate (R03595, EC 2.7.9.3). Catalysed by selenide, water dikinase: selD (MTY59_22750).
L-Seryl-tRNA(Sec) + Selenophosphoric acid => L-Selenocysteinyl-tRNA(Sec). L-Seryl-tRNA(Sec) + Selenophosphoric acid <=> L-Selenocysteinyl-tRNA(Sec) + Orthophosphate (R08219, EC 2.9.1.1). Catalysed by L-seryl-tRNA(Ser) seleniumtransferase: selA (MTY59_22740).
Selenate => Adenylyl selenate. ATP + Selenate <=> Diphosphate + Adenylyl selenate (R04929, EC 2.7.7.4). Catalysed by bifunctional enzyme CysN/CysC: cysNC (MTY59_32490); sulfate adenylyltransferase subunit 2: cysD (MTY59_32480).
Se-Methyl-L-selenocysteine => Methaneselenol. Se-Methyl-L-selenocysteine + H2O <=> Pyruvate + Ammonia + Methaneselenol (R09366, EC 4.4.1.1). Catalysed by cystathionine gamma-lyase: MTY59_00050.
L-Selenocysteine => L-Selenocystathionine. O-Phosphorylhomoserine + L-Selenocysteine <=> L-Selenocystathionine + Orthophosphate (R04944, EC 2.5.1.48). Catalysed by cystathionine gamma-synthase: metB (MTY59_30240).
Selenohomocysteine => L-Selenomethionine. Selenohomocysteine + 5-Methyltetrahydropteroyltri-L-glutamate <=> L-Selenomethionine + Tetrahydropteroyltri-L-glutamate (R09365, EC 2.1.1.14). Catalysed by 5-methyltetrahydropteroyltriglutamate--homocysteine methyltransferase: metE (MTY59_30830).
L-Selenomethionine => Methaneselenol. L-Selenomethionine + H2O <=> Methaneselenol + Ammonia + 2-Oxobutanoate (R04770, EC 4.4.1.1). Catalysed by cystathionine gamma-lyase: MTY59_00050.
L-Selenomethionine => Selenomethionyl-tRNA(Met). ATP + L-Selenomethionine + tRNA(Met) <=> AMP + Diphosphate + Selenomethionyl-tRNA(Met) (R04773, EC 6.1.1.10). Catalysed by methionyl-tRNA synthetase: metG (MTY59_29630).
L-Selenocysteine => L-Selenocystathionine. O-Succinyl-L-homoserine + L-Selenocysteine <=> L-Selenocystathionine + Succinate (R04946, EC 2.5.1.48). Catalysed by cystathionine gamma-synthase: metB.
